Pathway: Teichoic acid biosynthesis - Alteromonas sp. Mac2
KEGG pathway alz00552
Organism: Alteromonas sp. Mac2 (Prokaryotes > Bacteria > other Gammaproteobacteria > Alteromonas)
The steps and any description are KEGG's general ones. This genome's genes are matched to them by orthology.
Class: Metabolism > Glycan biosynthesis and metabolism

[Reactions]
di-trans,poly-cis-Undecaprenyl diphosphate => di-trans,poly-cis-Undecaprenyl phosphate. di-trans,poly-cis-Undecaprenyl diphosphate + H2O <=> di-trans,poly-cis-Undecaprenyl phosphate + Orthophosphate (R05627, EC 3.6.1.27). Catalysed by undecaprenyl-diphosphatase: AV940_03640; undecaprenyl-diphosphatase: AV940_01100, AV940_03420.
UDP-N-acetyl-D-glucosamine + di-trans,poly-cis-Undecaprenyl phosphate => N-Acetyl-alpha-D-glucosaminyl-diphospho-ditrans,octacis-undecaprenol. UDP-N-acetyl-D-glucosamine + di-trans,poly-cis-Undecaprenyl phosphate <=> N-Acetyl-alpha-D-glucosaminyl-diphospho-ditrans,octacis-undecaprenol + UMP (R12859, EC 2.7.8.33). Catalysed by UDP-GlcNAc:undecaprenyl-phosphate/decaprenyl-phosphate GlcNAc-1-phosphate transferase: AV940_04740.
CDP-ribitol + Und-PP-GlcNAc-ManNAc-GroP-RboP => PolyRboP-WTA. n CDP-ribitol + Und-PP-GlcNAc-ManNAc-GroP-RboP <=> n CMP + PolyRboP-WTA (R12865, EC 2.7.8.47). Catalysed by CDP-ribitol ribitolphosphotransferase / teichoic acid ribitol-phosphate polymerase: AV940_09840.
(GlcNAc)1 (Gro)2 (ManNAc)1 (P)2 (PP-Und)1 + CDP-ribitol => (GlcNAc)1 (Gro)2 (ManNAc)1 (Rib-ol)1 (*)1 (P)3 (PP-Und)1. n CDP-ribitol + G13172 <=> n CMP + G13173 (R12869, EC 2.7.8.14). Catalysed by CDP-ribitol ribitolphosphotransferase / teichoic acid ribitol-phosphate polymerase: AV940_09840.
